Pathway: O-Antigen nucleotide sugar biosynthesis - Billgrantia antri
KEGG pathway hsv00541
Organism: Billgrantia antri (Prokaryotes > Bacteria > other Gammaproteobacteria > Billgrantia)
The steps and any description are KEGG's general ones. This genome's genes are matched to them by orthology.
Class: Metabolism > Glycan biosynthesis and metabolism

[ADP-LDmanHep biosynthesis, sedoheptulose-7P => ADP-LDmanHep (module M00064, complete in this genome)]
1. Sedoheptulose 7-phosphate <=> D-glycero-beta-D-manno-Heptose 7-phosphate (R05645, EC 5.3.1.28). Catalysed by D-sedoheptulose 7-phosphate isomerase: HNO53_13750.
2. D-glycero-beta-D-manno-Heptose 7-phosphate => D-glycero-beta-D-manno-Heptose 1,7-bisphosphate. ATP + D-glycero-beta-D-manno-Heptose 7-phosphate <=> ADP + D-glycero-beta-D-manno-Heptose 1,7-bisphosphate (R05646, EC 2.7.1.167). Catalysed by D-beta-D-heptose 7-phosphate kinase / D-beta-D-heptose 1-phosphate adenosyltransferase: hldE (HNO53_00080).
3. D-glycero-beta-D-manno-Heptose 1,7-bisphosphate => D-glycero-beta-D-manno-Heptose 1-phosphate. D-glycero-beta-D-manno-Heptose 1,7-bisphosphate + H2O <=> D-glycero-beta-D-manno-Heptose 1-phosphate + Orthophosphate (R05647, EC 3.1.3.82). Catalysed by D-glycero-D-manno-heptose 1,7-bisphosphate phosphatase: gmhB (HNO53_00025).
4. D-glycero-beta-D-manno-Heptose 1-phosphate => ADP-D-glycero-beta-D-manno-heptose. ATP + D-glycero-beta-D-manno-Heptose 1-phosphate <=> Diphosphate + ADP-D-glycero-beta-D-manno-heptose (R05644, EC 2.7.7.70). Catalysed by D-beta-D-heptose 7-phosphate kinase / D-beta-D-heptose 1-phosphate adenosyltransferase: hldE.
5. ADP-D-glycero-beta-D-manno-heptose <=> ADP-L-glycero-beta-D-manno-heptose (R05176, EC 5.1.3.20). Catalysed by ADP-L-glycero-D-manno-heptose 6-epimerase: rfaD (HNO53_00040).

[CMP-KDO biosynthesis, ribulose-5P => CMP-KDO (module M00063, complete in this genome)]
1. D-Ribulose 5-phosphate <=> D-Arabinose 5-phosphate. D-Arabinose 5-phosphate <=> D-Ribulose 5-phosphate (R01530, EC 5.3.1.13). Catalysed by arabinose-5-phosphate isomerase: HNO53_13865.
2. D-Arabinose 5-phosphate => 3-Deoxy-D-manno-octulosonate 8-phosphate. 3-Deoxy-D-manno-octulosonate 8-phosphate + Orthophosphate <=> Phosphoenolpyruvate + D-Arabinose 5-phosphate + H2O (R03254, EC 2.5.1.55). Catalysed by 2-dehydro-3-deoxyphosphooctonate aldolase (KDO 8-P synthase): kdsA (HNO53_02685).
3. 3-Deoxy-D-manno-octulosonate 8-phosphate => 3-Deoxy-D-manno-octulosonate. 3-Deoxy-D-manno-octulosonate 8-phosphate + H2O <=> 3-Deoxy-D-manno-octulosonate + Orthophosphate (R03350, EC 3.1.3.45). Catalysed by 3-deoxy-D-manno-octulosonate 8-phosphate phosphatase (KDO 8-P phosphatase): HNO53_13870.
4. 3-Deoxy-D-manno-octulosonate => CMP-3-deoxy-D-manno-octulosonate. CTP + 3-Deoxy-D-manno-octulosonate <=> Diphosphate + CMP-3-deoxy-D-manno-octulosonate (R03351, EC 2.7.7.38). Catalysed by 3-deoxy-manno-octulosonate cytidylyltransferase (CMP-KDO synthetase): kdsB (HNO53_08215).

[GDP-6-deoxy-Tal biosynthesis, GDP-Man => GDP-6-deoxy-Tal (module M01019, complete in this genome)]
1. GDP-mannose => GDP-4-dehydro-6-deoxy-D-mannose. GDP-mannose <=> GDP-4-dehydro-6-deoxy-D-mannose + H2O (R00888, EC 4.2.1.47). Catalysed by GDPmannose 4,6-dehydratase: gmd (HNO53_09350).
2. GDP-4-dehydro-6-deoxy-D-mannose => GDP-6-deoxy-D-talose. GDP-6-deoxy-D-talose + NAD+ <=> GDP-4-dehydro-6-deoxy-D-mannose + NADH + H+ (R03396, EC 1.1.1.135). Catalysed by GDP-6-deoxy-D-talose 4-dehydrogenase: HNO53_09355. Alternatively: GDP-6-deoxy-D-talose + NADP+ <=> GDP-4-dehydro-6-deoxy-D-mannose + NADPH + H+ (R03398, EC 1.1.1.135). Catalysed by GDP-6-deoxy-D-talose 4-dehydrogenase: HNO53_09355.

[UDP-ManNAc3NAcA biosynthesis, UDP-GlcNAc => UDP-ManNAc3NAcA (module M01035, partly present)]
1. UDP-N-acetyl-alpha-D-glucosamine => UDP-N-acetyl-2-amino-2-deoxy-D-glucuronate. UDP-N-acetyl-alpha-D-glucosamine + 2 NAD+ + H2O <=> UDP-N-acetyl-2-amino-2-deoxy-D-glucuronate + 2 NADH + 2 H+ (R00421, EC 1.1.1.136). Catalysed by UDP-N-acetyl-D-glucosamine dehydrogenase: HNO53_09790.
2. UDP-N-acetyl-2-amino-2-deoxy-D-glucuronate => UDP-2-acetamido-2-deoxy-alpha-D-ribo-hex-3-uluronate. UDP-N-acetyl-2-amino-2-deoxy-D-glucuronate + NAD+ <=> UDP-2-acetamido-2-deoxy-alpha-D-ribo-hex-3-uluronate + NADH + H+ (R10140, EC 1.1.1.335). Catalysed by UDP-N-acetyl-2-amino-2-deoxyglucuronate dehydrogenase: HNO53_09795.
3. UDP-2-acetamido-2-deoxy-alpha-D-ribo-hex-3-uluronate => UDP-2-acetamido-3-amino-2,3-dideoxy-alpha-D-glucuronate. UDP-2-acetamido-2-deoxy-alpha-D-ribo-hex-3-uluronate + L-Glutamate <=> UDP-2-acetamido-3-amino-2,3-dideoxy-alpha-D-glucuronate + 2-Oxoglutarate (R10141, EC 2.6.1.98). Catalysed by UDP-2-acetamido-2-deoxy-ribo-hexuluronate aminotransferase: HNO53_09805.
4. UDP-2-acetamido-3-amino-2,3-dideoxy-alpha-D-glucuronate => UDP-2,3-diacetamido-2,3-dideoxy-alpha-D-glucuronate. Reaction R10100. No gene is listed for this step.
5. UDP-2,3-diacetamido-2,3-dideoxy-alpha-D-glucuronate => UDP-2,3-diacetamido-2,3-dideoxy-alpha-D-mannuronate. Reaction R09600. No gene is listed for this step.

[GDP-DDmanHep biosynthesis, sedoheptulose-7P => GDP-DDmanHep (module M01028, partly present)]
1. Sedoheptulose 7-phosphate <=> D-glycero-alpha-D-manno-Heptose 7-phosphate (R09769, EC 5.3.1.28). Catalysed by D-sedoheptulose 7-phosphate isomerase: HNO53_13750.
2. D-glycero-alpha-D-manno-Heptose 7-phosphate => D-glycero-alpha-D-manno-Heptose 1,7-bisphosphate. Reaction R09770. No gene is listed for this step.
3. D-glycero-alpha-D-manno-Heptose 1,7-bisphosphate => D-glycero-alpha-D-manno-Heptose 1-phosphate. D-glycero-alpha-D-manno-Heptose 1,7-bisphosphate + H2O <=> D-glycero-alpha-D-manno-Heptose 1-phosphate + Orthophosphate (R09771, EC 3.1.3.83). Catalysed by D-glycero-D-manno-heptose 1,7-bisphosphate phosphatase: gmhB.
4. D-glycero-alpha-D-manno-Heptose 1-phosphate => GDP-D-glycero-alpha-D-manno-heptose. Reaction R09772. No gene is listed for this step.

[Further reactions]
UDP-N-acetyl-alpha-D-glucosamine => UDP-2-acetamido-4-dehydro-2,6-dideoxyglucose. UDP-N-acetyl-alpha-D-glucosamine <=> UDP-2-acetamido-4-dehydro-2,6-dideoxyglucose + H2O (R10266, EC 4.2.1.135). Catalysed by UDP-N-acetylglucosamine 4,6-dehydratase: HNO53_00775, HNO53_09865.
UDP-glucose => UDP-glucuronate. UDP-glucose + H2O + 2 NAD+ <=> UDP-glucuronate + 2 NADH + 2 H+ (R00286, EC 1.1.1.22). Catalysed by UDPglucose 6-dehydrogenase: HNO53_09290, HNO53_10115, HNO53_15190.
CDP-4-dehydro-6-deoxy-D-glucose => CDP-4-dehydro-3,6-dideoxy-D-glucose. CDP-4-dehydro-3,6-dideoxy-D-glucose + NAD+ + H2O <=> CDP-4-dehydro-6-deoxy-D-glucose + NADH + H+ (R03391, EC 1.17.1.1). Catalysed by CDP-4-dehydro-6-deoxyglucose reductase, E3: HNO53_02505.
CDP-4-dehydro-6-deoxy-D-glucose => CDP-4-dehydro-3,6-dideoxy-D-glucose. CDP-4-dehydro-3,6-dideoxy-D-glucose + NADP+ + H2O <=> CDP-4-dehydro-6-deoxy-D-glucose + NADPH + H+ (R03392, EC 1.17.1.1). Catalysed by CDP-4-dehydro-6-deoxyglucose reductase, E3: HNO53_02505.
dTDP-4-dehydro-beta-L-rhamnose => dTDP-L-rhamnose. dTDP-L-rhamnose + NADP+ <=> dTDP-4-dehydro-beta-L-rhamnose + NADPH + H+ (R02777, EC 1.1.1.133). Catalysed by dTDP-4-dehydrorhamnose reductase: HNO53_18505.
D-Mannose 1-phosphate <=> GDP-mannose. GTP + D-Mannose 1-phosphate <=> Diphosphate + GDP-mannose (R00885, EC 2.7.7.13). Catalysed by mannose-1-phosphate guanylyltransferase / mannose-6-phosphate isomerase: HNO53_09295.
D-Glucose 1-phosphate <=> UDP-glucose. UTP + D-Glucose 1-phosphate <=> Diphosphate + UDP-glucose (R00289, EC 2.7.7.9). Catalysed by UTP--glucose-1-phosphate uridylyltransferase: galU (HNO53_10110).
N-Acetyl-alpha-D-glucosamine 1-phosphate => UDP-N-acetyl-alpha-D-glucosamine. UTP + N-Acetyl-alpha-D-glucosamine 1-phosphate <=> Diphosphate + UDP-N-acetyl-alpha-D-glucosamine (R00416, EC 2.7.7.23). Catalysed by bifunctional UDP-N-acetylglucosamine pyrophosphorylase / glucosamine-1-phosphate N-acetyltransferase: glmU (HNO53_21245).

[Modules complete in this genome]
CMP-KDO biosynthesis, ribulose-5P => CMP-KDO (M00063)
ADP-LDmanHep biosynthesis, sedoheptulose-7P => ADP-LDmanHep (M00064)
GDP-6-deoxy-Tal biosynthesis, GDP-Man => GDP-6-deoxy-Tal (M01019)
